Organism: Spirodela polyrhiza
Source: MapMan bin assignment (PLAZA 5.0)

Genes assigned to this bin (6):
Spipo0G0136500, Spipo13G0010500, Spipo2G0045400, Spipo3G0113400, Spipo4G0115300, Spipo5G0052500

MapMan bin: Protein modification > phosphorylation > CAMK protein kinase superfamily > SNF1-related protein kinase (SnRK2)
Identifier: 18.4.5.2
Parent bin: Protein modification > phosphorylation > CAMK protein kinase superfamily
